# Coenzyme metabolism > NAD/NADP biosynthesis

Organism: Solanum tuberosum
Source: MapMan bin assignment (Mercator4 v7, UniTato)

Coenzyme metabolism > NAD/NADP biosynthesis > aspartate de-novo pathway (3):
Soltu.DM.05G004780 Soltu.DM.03G025630 Soltu.DM.12G021410

Coenzyme metabolism > NAD/NADP biosynthesis > Preiss-Handler salvage pathway (5):
- Soltu.DM.01G003330
- Soltu.DM.01G045280
- Soltu.DM.02G028570
- Soltu.DM.03G005870
- Soltu.DM.11G002970

7 > 9 > 3 (1):
Soltu.DM.07G027320

7 > 9 > 4 (1):
Soltu.DM.08G029770

7 > 9 > 5 (4):
Soltu.DM.01G005060, Soltu.DM.06G016960, Soltu.DM.07G023290, Soltu.DM.11G009490

Coenzyme metabolism > NAD/NADP biosynthesis > NAD homeostasis (14):
- Soltu.DM.08G000860
- Soltu.DM.10G021480
- Soltu.DM.08G000920
- Soltu.DM.05G024620
- Soltu.DM.08G000850
- Soltu.DM.05G019510
- Soltu.DM.05G017370
- Soltu.DM.07G015220
- Soltu.DM.07G015210
- Soltu.DM.08G024190
- Soltu.DM.10G021470
- Soltu.DM.08G000940
- Soltu.DM.10G001090
- Soltu.DM.12G021170

Identifier: 7.9
Parent bin: Coenzyme metabolism
Child terms with annotated genes: Coenzyme metabolism > NAD/NADP biosynthesis > aspartate de-novo pathway (3); Coenzyme metabolism > NAD/NADP biosynthesis > Preiss-Handler salvage pathway (5); 7 > 9 > 3 (1); 7 > 9 > 4 (1); 7 > 9 > 5 (4); Coenzyme metabolism > NAD/NADP biosynthesis > NAD homeostasis (14)
